# Clic2
Organism: Rattus norvegicus (translated from human by orthology)
Evidence: text mining, prediction, high-throughput screens or automatic expansion of pathway diagrams; not curated as such by hand
Identifier: Q5M883
Protein name: Chloride intracellular channel protein 2

Text-mined or predicted regulation:
1. Transcription factors without a cited paper, each regulates transcription of Clic2: Fos [JASPAR, PAZAR, DoRothEA confidence C]; Foxa1 [PAZAR, DoRothEA confidence D]